Ligand: LINGO1
Organism: Macaca mulatta

Receptors in cell-cell communication lists:
LINGO1: listed by ConnectomeDB2025; inferred from the human pair; PMID 22514275